One subsystem of EMBL GEMs Paracoccus chinensis CGMCC 1 7655, a genome-scale metabolic model of Paracoccus chinensis CGMCC 1 7655: 3 reactions and 4 genes.
The model file names no subsystems; reactions are grouped by the subsystem or pathway that their identifiers have in BiGG, VMH, KEGG or MetaCyc, so a group may be only a fragment of its pathway.

1. Acyl-CoA dehydrogenase (butanoyl-CoA), EC 1.3.99.2
   Crotonoyl-CoA + H+ + Nicotinamide adenine dinucleotide - reduced => Butanoyl-CoA + Nicotinamide adenine dinucleotide  (cytosol)
   Genes: WP_090752314.1

2. Acyl-CoA dehydrogenase (hexanoyl-CoA), EC 1.3.1.44
   H+ + Trans-Hex-2-enoyl-CoA + Nicotinamide adenine dinucleotide - reduced => Hexanoyl-CoA (n-C6:0CoA) + Nicotinamide adenine dinucleotide  (cytosol)
   Genes: WP_090752314.1

3. Fatty acid  CoA ligase  tetradecanoate
   ATP + Coenzyme A + Tetradecanoate (n-C14:0) => AMP + Diphosphate + Tetradecanoyl-CoA (n-C14:0CoA)  (cytosol)
   Genes: WP_090753929.1 or WP_090756690.1 or WP_090756910.1

Genes: WP_090752314.1, WP_090753929.1, WP_090756690.1, WP_090756910.1

Subsystem: Fatty Acid Degradation